# Neurotrophin signaling pathway - Ovis canadensis (bighorn sheep)
KEGG pathway ocan04722
Organism: Ovis canadensis (bighorn sheep) (Eukaryotes > Animals > Mammals > Artiodactyla)
Projected from a reference pathway through KEGG orthologs, so not all of it need apply to this organism.
Only part of this genome's gene assignments is listed here.
Class: Organismal Systems > Nervous system

## Interactions and regulation (reference wiring, genes placed by orthology)
Key: -> activation, -| inhibition, => induced expression, =| repressed expression, --- binding, -+- dissociation, ..> indirect effect, -/- lost interaction, ... state change.
CRKL/CRK --- RAPGEF1
RAPGEF1 -> RAP1B
RAP1B -> BRAF
BRAF -> MAP2K1/MAP2K2
MAP2K1/MAP2K2 -> MAPK1/MAPK3 (phosphorylation)
MAPK1/MAPK3 -> RPS6KA1 group (RPS6KA1, RPS6KA2, RPS6KA6, RPS6KA3) (phosphorylation)
MAPK1/MAPK3 -| KRAS/NRAS (phosphorylation)
KRAS/NRAS -> RAF1/BRAF; PIK3R1 group (PIK3R1, PIK3R2, PIK3R3, PIK3CD, PIK3CA, PIK3CB)
KRAS/NRAS -> MAP3K3 (indirect effect)
KRAS/NRAS -> MAPK13/MAPK11/MAPK12 (phosphorylation, indirect effect)
RAF1/BRAF -> MAP2K1/MAP2K2 (phosphorylation)
MAPK13/MAPK11/MAPK12 -> MAPKAPK2 (phosphorylation)
MAPKAPK2 -> ATF4/138445340 [ATF4]
ATF4/138445340 [ATF4] => BCL2
PIK3R1 group -> AKT3/AKT2/AKT1; PDPK1 via Phosphatidylinositol-3,4,5-trisphosphate
PDPK1 -> AKT3/AKT2/AKT1
AKT3/AKT2/AKT1 -> NFKBIB/NFKBIA (phosphorylation, indirect effect)
AKT3/AKT2/AKT1 -| FOXO3; BAD; GSK3B (phosphorylation)
FOXO3 => FASLG
NFKBIB/NFKBIA -+- NFKB1/RELA
RPS6KA1 group -> ATF4/138445340 [ATF4] (phosphorylation)
RPS6KA1 group -| KRAS/NRAS (phosphorylation)
MAPK7 -> RPS6KA1 group (phosphorylation)
NGF -> NTRK1; NGFR (binding/association)
NTRK1 -> SH2B3/SH2B1; SHC1 group (SHC1, SHC2, SHC3, SHC4); IRS1 (phosphorylation)
NTRK1 --- GRB2; ABL1
NTRK1 -> PLCG1/PLCG2
SH2B3/SH2B1 --- GRB2
GRB2 --- SOS1/SOS2; PTPN11/138416568 [PTPN11]
PTPN11/138416568 [PTPN11] --- PIK3R1 group
SOS1/SOS2 -> KRAS/NRAS
IRS1 -> PIK3R1 group
SHC1 group --- GAB1; GRB2
GAB1 --- PIK3R1 group
PLCG1/PLCG2 -> PRKCD via Diacylglycerol
PLCG1/PLCG2 -> CALML6 group (CALML6, CALM3, CALM2, CALML4, CALM1, 138417866 [CALM], 138930981 [CALM]) via Calcium cation
CALML6 group -> CAMK2G group (CAMK2G, CAMK2B, CAMK2D, CAMK4)
CAMK2G group -> ATF4/138445340 [ATF4] (indirect effect)
PRKCD -> MAP2K1/MAP2K2
NGFR --- ARHGDIG/ARHGDIB; PRDM4; MAGED1; TRAF6; RIPK2; IRAK2/IRAK4; SORT1
NGFR -| RHOA
NGFR -> CDC42
NGFR -| PIK3R1 group via N-Acylsphingosine
ARHGDIG/ARHGDIB -> RHOA
TRAF6 -> MAPK8/MAPK9/MAPK10
MAPK8/MAPK9/MAPK10 -> JUN; TP53
TP53 -> BAX
CDC42 -> MAP3K5
MAP3K5 -> MAP2K7
MAP2K7 -> MAPK8/MAPK9/MAPK10
BDNF -> NTRK2; NGFR (binding/association)
NTRK2 -> SH2B3/SH2B1; SHC1 group; IRS1 (phosphorylation)
NTRK2 --- GRB2; ABL1
NTRK2 -> PLCG1/PLCG2
NTF4 -> NTRK2; NGFR (binding/association)
NTF3 -> NTRK1; NTRK2; NTRK3; NGFR (binding/association)
NTRK3 -> SH2B3/SH2B1; SHC1 group; IRS1 (phosphorylation)
NTRK3 --- GRB2; ABL1
NTRK3 -> PLCG1/PLCG2
TP73 -| TP53
the complex of IRAK2/IRAK4 + TRAF6 -> IKBKB (indirect effect)
IKBKB phosphorylates NFKBIB/NFKBIA

## Genes
PIK3CD (138416502): phosphatidylinositol-4,5-bisphosphate 3-kinase catalytic subunit alpha/beta/delta [K00922; EC 2.7.1.153]
PIK3CA (138423491): phosphatidylinositol-4,5-bisphosphate 3-kinase catalytic subunit alpha/beta/delta [K00922; EC 2.7.1.153]
PIK3CB (138425832): phosphatidylinositol-4,5-bisphosphate 3-kinase catalytic subunit alpha/beta/delta [K00922; EC 2.7.1.153]
PLCG1 (138417735): phosphatidylinositol phospholipase C, gamma-1 [K01116; EC 3.1.4.11]
BAD (138426998): Bcl-2-antagonist of cell death [K02158]
BAX (138419063): apoptosis regulator BAX [K02159]
BCL2 (138428422): apoptosis regulator Bcl-2 [K02161]
CALML6 (138415838): calmodulin [K02183]
138417866: calmodulin [K02183]
CALM3 (138418203): calmodulin [K02183]
CALM2 (138436962): calmodulin [K02183]
CALML4 (138443328): calmodulin [K02183]
CALM1 (138443945): calmodulin [K02183]
138930981: calmodulin [K02183]
NFKB1 (138442363): nuclear factor NF-kappa-B p105 subunit [K02580]
NFKBIB (138418851): NF-kappa-B inhibitor beta [K02581]
NGF (138446582): nerve growth factor, beta [K02582]
NGFR (138415076): tumor necrosis factor receptor superfamily member 16 [K02583]
PIK3R1 (138421834): phosphoinositide-3-kinase regulatory subunit alpha/beta/delta [K02649]
PIK3R2 (138440105): phosphoinositide-3-kinase regulatory subunit alpha/beta/delta [K02649]
PIK3R3 (138440360): phosphoinositide-3-kinase regulatory subunit alpha/beta/delta [K02649]
GSK3B (138421119): glycogen synthase kinase 3 beta [K03083; EC 2.7.11.26]
SOS1 (138437019): son of sevenless [K03099]
SOS2 (138443553): son of sevenless [K03099]
TRAF6 (138421202): TNF receptor-associated factor 6 [K03175; EC 2.3.2.27]
NTRK1 (138433760): neurotrophic tyrosine kinase receptor type 1 [K03176; EC 2.7.10.1]
BDNF (138420552): brain-derived neurotrophic factor [K04355]
NTF3 (138436018): neurotrophin 3 [K04356]
NTRK2 (138433341): neurotrophic tyrosine kinase receptor type 2 [K04360; EC 2.7.10.1]
GRB2 (138414544): growth factor receptor-bound protein 2 [K04364]
BRAF (138439564): B-Raf proto-oncogene serine/threonine-protein kinase [K04365; EC 2.7.11.1]
RAF1 (138424298): RAF proto-oncogene serine/threonine-protein kinase [K04366; EC 2.7.11.1]
MAP2K1 (138444295): mitogen-activated protein kinase kinase 1 [K04368; EC 2.7.12.2]
MAP2K2 (138440265): mitogen-activated protein kinase kinase 2 [K04369; EC 2.7.12.2]
MAPK1 (138422868): mitogen-activated protein kinase 1/3 [K04371; EC 2.7.11.24]
MAPK3 (138428981): mitogen-activated protein kinase 1/3 [K04371; EC 2.7.11.24]
RPS6KA1 (138433011): ribosomal protein S6 kinase alpha-1/2/3/6 [K04373; EC 2.7.11.1]
RPS6KA2 (138445404): ribosomal protein S6 kinase alpha-1/2/3/6 [K04373; EC 2.7.11.1]
RPS6KA6 (138930340): ribosomal protein S6 kinase alpha-1/2/3/6 [K04373; EC 2.7.11.1]
RPS6KA3 (138930936): ribosomal protein S6 kinase alpha-1/2/3/6 [K04373; EC 2.7.11.1]
ATF4 (138437921): cyclic AMP-dependent transcription factor ATF-4 [K04374]
138445340: cyclic AMP-dependent transcription factor ATF-4 [K04374]
FASLG (138416478): tumor necrosis factor ligand superfamily member 6 [K04389]
CDC42 (138434430): cell division control protein 42 [K04393]
MAP3K3 (138414387): mitogen-activated protein kinase kinase kinase 3 [K04421; EC 2.7.11.25]
MAP3K5 (138444875): mitogen-activated protein kinase kinase kinase 5 [K04426; EC 2.7.11.25]
MAP2K7 (138440220): mitogen-activated protein kinase kinase 7 [K04431; EC 2.7.12.2]
CRKL (138422882): C-crk adapter molecule crk [K04438]
CRK (138447350): C-crk adapter molecule crk [K04438]
MAPK8 (138430308): mitogen-activated protein kinase 8/9/10 (c-Jun N-terminal kinase) [K04440; EC 2.7.11.24]
MAPK9 (138440071): mitogen-activated protein kinase 8/9/10 (c-Jun N-terminal kinase) [K04440; EC 2.7.11.24]
MAPK10 (138442181): mitogen-activated protein kinase 8/9/10 (c-Jun N-terminal kinase) [K04440; EC 2.7.11.24]
MAPK13 (138425840): p38 MAP kinase [K04441; EC 2.7.11.24]
MAPK11 (138436199): p38 MAP kinase [K04441; EC 2.7.11.24]
MAPK12 (138436200): p38 MAP kinase [K04441; EC 2.7.11.24]
MAPKAPK2 (138415969): mitogen-activated protein kinase-activated protein kinase 2 [K04443; EC 2.7.11.1]
JUN (138441758): transcription factor AP-1 [K04448]
TP53 (138447469): tumor protein p53 [K04451]
AKT3 (138416431): RAC serine/threonine-protein kinase [K04456; EC 2.7.11.1]
AKT2 (138418135): RAC serine/threonine-protein kinase [K04456; EC 2.7.11.1]
AKT1 (138423522): RAC serine/threonine-protein kinase [K04456; EC 2.7.11.1]
MAPK7 (138415002): mitogen-activated protein kinase 7 [K04464; EC 2.7.11.24]
PSEN1 (138443873): presenilin 1 [K04505; EC 3.4.23.-]
RHOA (138424876): Ras homolog gene family, member A [K04513]
CAMK2G (138430163): calcium/calmodulin-dependent protein kinase (CaM kinase) II [K04515; EC 2.7.11.17]
CAMK2B (138438885): calcium/calmodulin-dependent protein kinase (CaM kinase) II [K04515; EC 2.7.11.17]
CAMK2D (138442297): calcium/calmodulin-dependent protein kinase (CaM kinase) II [K04515; EC 2.7.11.17]
PSEN2 (138416022): presenilin 2 [K04522; EC 3.4.23.-]
IRAK2 (138424828): interleukin-1 receptor-associated kinase 2 [K04731; EC 2.7.11.1]
IRAK4 (138437366): interleukin-1 receptor-associated kinase 4 [K04733; EC 2.7.11.1]
NFKBIA (138423145): NF-kappa-B inhibitor alpha [K04734]
RELA (138427043): transcription factor p65 [K04735]
NTRK3 (138423361): neurotrophic tyrosine kinase, receptor type 3 [K05101; EC 2.7.10.1]
PLCG2 (138419681): phosphatidylinositol phospholipase C, gamma-2 [K05859; EC 3.1.4.11]
CAMK4 (138441554): calcium/calmodulin-dependent protein kinase IV [K05869; EC 2.7.11.17]
PRKCD (138424516): novel protein kinase C delta type [K06068; EC 2.7.11.13]
PDPK1 (138429260): 3-phosphoinositide dependent protein kinase-1 [K06276; EC 2.7.11.1]
RAPGEF1 (138436497): Rap guanine nucleotide exchange factor 1 [K06277]
SHC1 (138433234): SHC-transforming protein 1 [K06279]
ABL1 (138436516): abelson tyrosine-protein kinase 1 [K06619; EC 2.7.10.2]
YWHAE (138447348): 14-3-3 protein epsilon [K06630]
IKBKB (138430744): inhibitor of nuclear factor kappa-B kinase subunit beta [K07209; EC 2.7.11.10]
138416568: tyrosine-protein phosphatase non-receptor type 11 [K07293; EC 3.1.3.48]
PTPN11 (138422734): tyrosine-protein phosphatase non-receptor type 11 [K07293; EC 3.1.3.48]
KRAS (138437725): GTPase KRas [K07827]
NRAS (138446533): GTPase NRas [K07828]
RAP1B (138437412): Ras-related protein Rap-1B [K07836]
RIPK2 (138445983): receptor-interacting serine/threonine-protein kinase 2 [K08846; EC 2.7.11.1]
FOXO3 (138444769): forkhead box protein O3 [K09408]
GAB1 (138422198): GRB2-associated-binding protein 1 [K09593]
TP73 (138416526): tumor protein p73 [K10148]
SORT1 (138431933): sortilin [K12388]
NTF4 (138419061): neurotrophin 4 [K12457]
SH2B3 (138422659): SH2B adaptor protein 1/3 [K12459]
SH2B1 (138428920): SH2B adaptor protein 1/3 [K12459]
ARHGDIG (138428708): Rho GDP-dissociation inhibitor [K12462]
ARHGDIB (138437768): Rho GDP-dissociation inhibitor [K12462]
PRDM4 (138437634): PR domain zinc finger protein 4 [K12463; EC 2.1.1.-]
MAGED1 (138931036): melanoma-associated antigen D1 [K12464]
IRS1 (138434221): insulin receptor substrate 1 [K16172]
SHC2 (138440337): SHC-transforming protein 2 [K17447]
SHC3 (138433278): SHC-transforming protein 3 [K17448]
SHC4 (138443713): SHC-transforming protein 4 [K17449]
